# Antigen processing and presentation - Equus asinus (ass)
KEGG pathway eai04612
Organism: Equus asinus (ass) (Eukaryotes > Animals > Mammals > Perissodactyla)
Derived from the reference map by orthology, which does not show that the pathway is active here.
Class: Organismal Systems > Immune system

[Interactions and regulation (reference wiring, genes placed by orthology)]
  IFNG activates PSME1/PSME2/PSME3.
  TNF activates PSME1/PSME2/PSME3.
  TAPBP binds 106825024 [MHC1] group (106825024 [MHC1], 106825025 [MHC1], 106825028 [MHC1], 106825489 [MHC1], 106827642 [MHC1], 106827644 [MHC1], 106827951 [MHC1], 106831871 [MHC1], 106831887 [MHC1], 106836238 [MHC1], 106836252 [MHC1], 106836370 [MHC1], 106841657 [MHC1], 106843523 [MHC1], 106848244 [MHC1], 123287556 [MHC1], 123287558 [MHC1], 123288256 [MHC1]) and TAP1/TAP2.
  106825024 [MHC1] group changes state to 106825024 [MHC1] group.
  106825024 [MHC1] group activates 106833872 [TRBV]/106842561 [TRBV] and KLRD1 group (KLRD1, 106834099 [KLRC1], 106834100 [KLRC1], 106834123 [KLRC1], 106834144 [KLRC1], 106837399 [KLRC1], 106837401 [KLRC1], LOC106840882, LOC106840907).
  CD8A/CD8B binds 106825024 [MHC1] group.
  LGMN activates CD74.
  CD74 changes state to CD74.
  CTSB group (CTSB, CTSL, CTSS, LOC106844429) activates CD74.
  106827315 [MHC2] group (106827315 [MHC2], 106830298 [MHC2], 106830306 [MHC2], 106830318 [MHC2], 106833849 [MHC2], 106834610 [MHC2], 106834611 [MHC2], 106834616 [MHC2], 106834617 [MHC2], 106834618 [MHC2], 106834623 [MHC2], 106834624 [MHC2], 106834625 [MHC2], 106834638 [MHC2], 123288219 [MHC2]) activates CD74.
  CD4 binds 106827315 [MHC2] group.
  106827315 [MHC2] group activates 106833872 [TRBV]/106842561 [TRBV].
  CIITA activates RFX5/RFXANK/RFXAP, CREB1 and NFYA/NFYB/NFYC.
  106827315 [MHC2] group changes state to 106827315 [MHC2] group.

[Genes]
  CTSB (106822582): cathepsin B isoform X1 [K01363; EC 3.4.22.1]
  CTSL (106828084): procathepsin L [K01365; EC 3.4.22.15]
  LOC106844429 (106844429): procathepsin L isoform X1 [K01365; EC 3.4.22.15]
  CTSS (106846535): cathepsin S [K01368; EC 3.4.22.27]
  LGMN (106825364): legumain [K01369; EC 3.4.22.34]
  TNF (106825034): tumor necrosis factor isoform X1 [K03156]
  HSPA1B (106822285): heat shock 70 kDa protein 1 [K03283]
  106825061: heat shock 70 kDa protein 1-like [K03283]
  HSPA6 (106831112): heat shock 70 kDa protein 6 [K03283]
  HSPA8 (106832775): heat shock cognate 71 kDa protein [K03283]
  123282797: LOW QUALITY PROTEIN: heat shock 70 kDa protein 1-like [K03283]
  123288213: LOW QUALITY PROTEIN: heat shock 70 kDa protein 1-like [K03283]
  HSP90AB1 (106828754): heat shock protein HSP 90-beta [K04079]
  HSP90AA1 (106839639): heat shock protein HSP 90-alpha [K04079]
  IFNG (106843591): interferon gamma [K04687]
  TAP1 (106834612): antigen peptide transporter 1 [K05653; EC 7.4.2.14]
  TAP2 (106834615): LOW QUALITY PROTEIN: antigen peptide transporter 2 [K05654; EC 7.4.2.14]
  CREB1 (106828159): cyclic AMP-responsive element-binding protein 1 isoform X1 [K05870]
  CD4 (106847327): T-cell surface glycoprotein CD4 isoform X2 [K06454]
  CD8A (106838579): T-cell surface glycoprotein CD8 alpha chain [K06458]
  CD8B (106838577): T-cell surface glycoprotein CD8 beta chain [K06459]
  CD74 (106838499): HLA class II histocompatibility antigen gamma chain isoform X1 [K06505]
  KLRD1 (106837403): natural killer cells antigen CD94-like [K06516]
  106834099: NKG2-A/NKG2-B type II integral membrane protein-like isoform X1 [K06541]
  106834100: NKG2-A/NKG2-B type II integral membrane protein-like [K06541]
  106834123: NKG2-A/NKG2-B type II integral membrane protein-like [K06541]
  106834144: NKG2-A/NKG2-B type II integral membrane protein-like [K06541]
  106837399: NKG2-A/NKG2-B type II integral membrane protein-like [K06541]
  106837401: NKG2-A/NKG2-B type II integral membrane protein-like isoform X1 [K06541]
  PSME1 (106848603): proteasome activator complex subunit 1 [K06696]
  PSME2 (106848602): proteasome activator complex subunit 2 isoform X1 [K06697]
  PSME3 (106826356): proteasome activator complex subunit 3 isoform X1 [K06698]
  106825024: HLA class I histocompatibility antigen, alpha chain G-like [K06751]
  106825025: saoe class I histocompatibility antigen, A alpha chain-like [K06751]
  106825028: LOW QUALITY PROTEIN: class I histocompatibility antigen, Gogo-B*0101 alpha chain-like [K06751]
  106825489: patr class I histocompatibility antigen, B-2 alpha chain-like [K06751]
  106827642: HLA class I histocompatibility antigen, alpha chain G-like isoform X1 [K06751]
  106827644: saoe class I histocompatibility antigen, A alpha chain-like [K06751]
  106827951: HLA class I histocompatibility antigen, alpha chain G-like isoform X9 [K06751]
  106831871: LOW QUALITY PROTEIN: class I histocompatibility antigen, Gogo-OKO alpha chain [K06751]
  106831887: HLA class I histocompatibility antigen, alpha chain G-like isoform X1 [K06751]
  106836238: class I histocompatibility antigen, Gogo-B*0103 alpha chain-like [K06751]
  106836252: patr class I histocompatibility antigen, A-2 alpha chain-like isoform X1 [K06751]
  106836370: popy Class I histocompatibility antigen, A-1 alpha chain-like [K06751]
  106841657: HLA class I histocompatibility antigen, A alpha chain-like isoform X1 [K06751]
  106843523: patr class I histocompatibility antigen, A-2 alpha chain isoform X1 [K06751]
  106848244: patr class I histocompatibility antigen, A-126 alpha chain-like isoform X4 [K06751]
  123287556: LOW QUALITY PROTEIN: class I histocompatibility antigen, Gogo-OKO alpha chain-like [K06751]
  123287558: saoe class I histocompatibility antigen, A alpha chain-like [K06751]
  123288256: HLA class I histocompatibility antigen, alpha chain G-like [K06751]
  106827315: mamu class II histocompatibility antigen, DR alpha chain [K06752]
  106830298: boLa class II histocompatibility antigen, DQB*0101 beta chain-like [K06752]
  106830306: SLA class II histocompatibility antigen, DQ haplotype D alpha chain-like [K06752]
  106830318: DLA class II histocompatibility antigen, DR-1 beta chain-like [K06752]
  106833849: HLA class II histocompatibility antigen, DQ beta 2 chain-like isoform X1 [K06752]
  106834610: HLA class II histocompatibility antigen, DM alpha chain isoform X1 [K06752]
  106834611: HLA class II histocompatibility antigen, DM beta chain isoform X1 [K06752]
  106834616: HLA class II histocompatibility antigen, DO beta chain-like isoform X1 [K06752]
  106834617: DLA class II histocompatibility antigen, DR-1 beta chain [K06752]
  106834618: DLA class II histocompatibility antigen, DR-1 beta chain isoform X1 [K06752]
  106834623: LOW QUALITY PROTEIN: HLA class II histocompatibility antigen, DQ beta 2 chain [K06752]
  106834624: HLA class II histocompatibility antigen, DQ alpha 2 chain-like isoform X4 [K06752]
  106834625: HLA class II histocompatibility antigen, DQ alpha 2 chain-like [K06752]
  106834638: HLA class II histocompatibility antigen, DO alpha chain [K06752]
  123288219: DLA class II histocompatibility antigen, DR-1 beta chain-like [K06752]
  LOC106840882 (106840882): leukocyte immunoglobulin-like receptor subfamily A member 6 isoform X1 [K07980]
  LOC106840907 (106840907): killer cell immunoglobulin-like receptor 3DL3 precursor [K07980]
  CANX (106843718): calnexin [K08054]
  B2M (106835001): beta-2-microglobulin [K08055]
  PDIA3 (106835017): protein disulfide-isomerase A3 [K08056; EC 5.3.4.1]
  106825998: calreticulin [K08057]
  CALR (106844337): calreticulin [K08057]
  TAPBP (106834598): TAP binding protein (tapasin) [K08058]
  IFI30 (106825006): interferon, gamma-inducible protein 30 [K08059]
  CIITA (106836754): MHC class II transactivator isoform X3 [K08060; EC 2.7.11.1]
  RFX5 (106846509): DNA-binding protein RFX5 [K08061]
  RFXANK (106825456): regulatory factor X-associated ankyrin-containing protein [K08062]
  RFXAP (106844942): regulatory factor X-associated protein [K08063]
  NFYA (106824541): nuclear transcription factor Y subunit alpha isoform X1 [K08064]
  NFYB (106846791): nuclear transcription factor Y subunit beta [K08065]
  NFYC (106823119): nuclear transcription factor Y subunit gamma isoform X1 [K08066]
  HSPA4 (106841004): heat shock 70kDa protein 4 [K09489]
  HSPA5 (106830826): endoplasmic reticulum chaperone BiP [K09490; EC 5.6.1.10]
  106833872: uncharacterized protein LOC106833872 [K10785]
  106842561: uncharacterized protein LOC106842561 [K10785]
  HSPA2 (106840113): heat shock 70kDa protein 2 [K26598]
  TAPBPL (106847343): tapasin-related protein [K28445]
